L-homocysteine biosynthesis in Acinetobacter guerrae

Class: Amino-acid biosynthesis. Proteins placed by automatic annotation (unreviewed entries).

Sub-pathway: L-homocysteine from S-adenosyl-L-homocysteine
Step 1 of 1: adenosylhomocysteinase (EC 3.13.2.1). Genes: ahcY (D7V21_06150, A0A3A8EW56)
  S-adenosyl-L-homocysteine + H2O = L-homocysteine + adenosine [RHEA:21708]
